Pathway: Insulin signaling pathway - Nothoprocta perdicaria (Chilean tinamou)
KEGG pathway npd04910
Organism: Nothoprocta perdicaria (Chilean tinamou) (Eukaryotes > Animals > Birds > Palaeognathae)
Genes are placed on KEGG's reference pathway by orthology. The organism may not use every step.
Class: Organismal Systems > Endocrine system

Interactions and regulation (reference wiring, genes placed by orthology)
  RAPGEF1 binds CBL/CBLB.
  RAPGEF1 activates RHOQ.
  CRKL/CRK activates RHOQ.
  EXOC7 binds RHOQ.
  SOCS1 group (SOCS1, SOCS2, SOCS3, SOCS4) inhibits INSR by dephosphorylation.
  INSR activates SH2B2, CBL/CBLB, SHC1 group (SHC1, SHC2, SHC3, SHC4) and IRS1/IRS4/IRS2 by phosphorylation.
  SH2B2 activates and inhibits CBL/CBLB.
  IRS1/IRS4/IRS2 activates GRB2 and PIK3CB group (PIK3CB, PIK3CA, PIK3CD, PIK3R2, PIK3R1, 112942696 [PIK3R1_2_3]).
  PIK3CB group activates PRKCZ/PRKCI, PDPK1 and the complex of RPTOR + MTOR via Phosphatidylinositol-3,4,5-trisphosphate.
  PRKCZ/PRKCI acts indirectly on SREBF1.
  SREBF1 indirectly activates ACACA/ACACB, FASN and HK2 group (HK2, HK3, GCK, 112950192 [HK], 112950201 [HK]).
  PDPK1 activates AKT3/AKT1/AKT2 and RPS6KB1/RPS6KB2 by phosphorylation.
  PDPK1 activates PRKCZ/PRKCI by phosphorylation.
  AKT3/AKT1/AKT2 activates PDE3B and the complex of RPTOR + MTOR by phosphorylation.
  AKT3/AKT1/AKT2 inhibits FOXO1, GSK3B and TSC2 by phosphorylation.
  AKT3/AKT1/AKT2 acts indirectly on PPP1CC group (PPP1CC, PPP1CB, PPP1CA, PPP1R3A, PPP1R3D, PPP1R3B, PPP1R3C, 112949820 [PPP1R3], 112953864 [PPP1R3]).
  GSK3B inhibits GYS2 by phosphorylation.
  GYS2 activates Starch.
  FOXO1 dissociates from PPARGC1A.
  FOXO1 induces expression of G6PC2/G6PC3/G6PC1, 112946417 [FBP]/112946425 [FBP] and PCK1.
  PPP1CC group inhibits PHKG1 group (PHKG1, CALML4, CALM2, CALM1, PHKB, PHKA1, PHKA2) by dephosphorylation.
  PPP1CC group activates GYS2 by dephosphorylation.
  PHKG1 group activates PYGB/PYGL by phosphorylation.
  PYGB/PYGL inhibits Starch.
  PDE3B inhibits 3',5'-Cyclic AMP.
  3',5'-Cyclic AMP activates PRKACB group (PRKACB, PRKAR2B, PRKAR1A, PRKAR2A, PRKAR1B).
  The complex of RPTOR + MTOR activates RPS6KB1/RPS6KB2 by phosphorylation.
  The complex of RPTOR + MTOR inhibits EIF4EBP1 by phosphorylation.
  EIF4EBP1 inhibits EIF4E/EIF4E2/EIF4E1B.
  RPS6KB1/RPS6KB2 activates RPS6.
  GRB2 activates SOS1/SOS2.
  SOS1/SOS2 activates HRAS/KRAS/NRAS.
  HRAS/KRAS/NRAS activates BRAF/RAF1.
  BRAF/RAF1 activates MAP2K1/MAP2K2 by phosphorylation.
  MAP2K1/MAP2K2 activates MAPK1 by phosphorylation.
  MAPK1 activates MKNK1/MKNK2 by phosphorylation.
  MKNK1/MKNK2 activates EIF4E/EIF4E2/EIF4E1B by phosphorylation.
  SHC1 group activates GRB2.
  PTPN1 inhibits INSR and IRS1/IRS4/IRS2 by dephosphorylation.
  112960397 [SHIP2] inhibits Phosphatidylinositol-3,4,5-trisphosphate.
  INPP5A inhibits Phosphatidylinositol-3,4,5-trisphosphate.
  PRKAA2 group (PRKAA2, PRKAA1, PRKAB1, PRKAB2, PRKAG3, PRKAG1, PRKAG2) inhibits ACACA/ACACB by phosphorylation.
  INS activates INSR.
  MAPK10/MAPK9/MAPK8 inhibits IRS1/IRS4/IRS2 by phosphorylation.
  IKBKB inhibits IRS1/IRS4/IRS2 by phosphorylation.
  PTPRF inhibits INSR and IRS1/IRS4/IRS2 by dephosphorylation.
  PTPRF acts indirectly on SHC1 group.
  The complex of TSC2 + TSC1 inhibits RHEB.
  RHEB activates the complex of RPTOR + MTOR.

Genes
  FASN (112945330): fatty acid synthase isoform X1 [K00665; EC 2.3.1.85]
  PYGB (112949359): glycogen phosphorylase, brain form isoform X1 [K00688; EC 2.4.1.1]
  PYGL (112957796): glycogen phosphorylase, liver form [K00688; EC 2.4.1.1]
  GYS2 (112944377): glycogen [starch] synthase, liver isoform X1 [K00693; EC 2.4.1.11]
  112950192: hexokinase-1 [K00844; EC 2.7.1.1]
  112950201: putative hexokinase HKDC1 [K00844; EC 2.7.1.1]
  HK2 (112950345): hexokinase-2 [K00844; EC 2.7.1.1]
  HK3 (112954339): hexokinase-3 [K00844; EC 2.7.1.1]
  PHKG1 (112945399): phosphorylase b kinase gamma catalytic chain, skeletal muscle/heart isoform isoform X1 [K00871; EC 2.7.11.19]
  PIK3CB (112947911): phosphatidylinositol 4,5-bisphosphate 3-kinase catalytic subunit beta isoform [K00922; EC 2.7.1.153]
  PIK3CA (112952569): phosphatidylinositol 4,5-bisphosphate 3-kinase catalytic subunit alpha isoform [K00922; EC 2.7.1.153]
  PIK3CD (112959596): phosphatidylinositol 4,5-bisphosphate 3-kinase catalytic subunit delta isoform [K00922; EC 2.7.1.153]
  G6PC2 (112943740): glucose-6-phosphatase 2 isoform X1 [K01084; EC 3.1.3.9]
  G6PC3 (112949039): glucose-6-phosphatase 3 [K01084; EC 3.1.3.9]
  G6PC1 (112951815): glucose-6-phosphatase [K01084; EC 3.1.3.9]
  INPP5A (112944713): type I inositol 1,4,5-trisphosphate 5-phosphatase isoform X1 [K01106; EC 3.1.3.56]
  PCK1 (112949472): phosphoenolpyruvate carboxykinase, cytosolic [GTP] [K01596; EC 4.1.1.32]
  ACACB (112945200): acetyl-CoA carboxylase 2 [K01946; EC 6.4.1.2, 6.3.4.14, 2.1.3.15]
  CALML4 (112948387): calmodulin-like protein 4 [K02183]
  CALM2 (112953257): calmodulin-2 isoform X1 [K02183]
  CALM1 (112953351): LOW QUALITY PROTEIN: calmodulin-1 [K02183]
  112942696: phosphoinositide-3-kinase regulatory subunit alpha/beta/delta [K02649]
  PIK3R2 (112943951): phosphatidylinositol 3-kinase regulatory subunit beta [K02649]
  PIK3R1 (112945237): phosphatidylinositol 3-kinase regulatory subunit alpha isoform X1 [K02649]
  HRAS (112943529): GTPase HRas [K02833]
  RPS6 (112951230): 40S ribosomal protein S6 [K02991]
  GSK3B (112956862): glycogen synthase kinase-3 beta [K03083; EC 2.7.11.26]
  SOS1 (112955244): son of sevenless homolog 1 [K03099]
  SOS2 (112957763): son of sevenless homolog 2 [K03099]
  EIF4E (112952005): eukaryotic translation initiation factor 4E [K03259]
  EIF4E2 (112952529): eukaryotic translation initiation factor 4E type 2 isoform X1 [K03259]
  EIF4E1B (112954414): eukaryotic translation initiation factor 4E type 1B [K03259]
  112946417: fructose-1,6-bisphosphatase 1 [K03841; EC 3.1.3.11]
  112946425: fructose-1,6-bisphosphatase isozyme 2 [K03841; EC 3.1.3.11]
  PRKACB (112946238): cAMP-dependent protein kinase catalytic subunit beta isoform X1 [K04345; EC 2.7.11.11]
  GRB2 (112953666): growth factor receptor-bound protein 2 [K04364]
  BRAF (112945628): serine/threonine-protein kinase B-raf [K04365; EC 2.7.11.1]
  RAF1 (112953017): RAF proto-oncogene serine/threonine-protein kinase isoform X1 [K04366; EC 2.7.11.1]
  MAP2K1 (112948263): dual specificity mitogen-activated protein kinase kinase 1 [K04368; EC 2.7.12.2]
  MAP2K2 (112949088): dual specificity mitogen-activated protein kinase kinase 2 [K04369; EC 2.7.12.2]
  MAPK1 (112945932): mitogen-activated protein kinase 1 [K04371; EC 2.7.11.24]
  MKNK1 (112942759): MAP kinase-interacting serine/threonine-protein kinase 1 isoform X1 [K04372; EC 2.7.11.1]
  MKNK2 (112949086): MAP kinase-interacting serine/threonine-protein kinase 2 [K04372; EC 2.7.11.1]
  CRKL (112945911): crk-like protein [K04438]
  CRK (112954570): adapter molecule crk isoform X1 [K04438]
  MAPK10 (112948967): mitogen-activated protein kinase 10 isoform X1 [K04440; EC 2.7.11.24]
  MAPK9 (112954523): mitogen-activated protein kinase 9 isoform X1 [K04440; EC 2.7.11.24]
  MAPK8 (112956827): mitogen-activated protein kinase 8 isoform X1 [K04440; EC 2.7.11.24]
  AKT3 (112948774): RAC-gamma serine/threonine-protein kinase [K04456; EC 2.7.11.1]
  AKT1 (112955351): RAC-alpha serine/threonine-protein kinase [K04456; EC 2.7.11.1]
  AKT2 (112955491): RAC-beta serine/threonine-protein kinase [K04456; EC 2.7.11.1]
  INS (112945254): insulin [K04526]
  INSR (112943851): insulin receptor [K04527; EC 2.7.10.1]
  RPS6KB1 (112954566): ribosomal protein S6 kinase beta-1 isoform X1 [K04688; EC 2.7.11.1]
  RPS6KB2 (112957576): ribosomal protein S6 kinase beta-2 [K04688; EC 2.7.11.1]
  SOCS1 (112958153): suppressor of cytokine signaling 1 [K04694]
  SOCS2 (112944155): suppressor of cytokine signaling 2 [K04695]
  SOCS3 (112945338): suppressor of cytokine signaling 3 [K04696]
  SOCS4 (112957813): suppressor of cytokine signaling 4 [K04697]
  CBL (112948718): E3 ubiquitin-protein ligase CBL isoform X1 [K04707; EC 2.3.2.27]
  PRKAR2B (112953369): cAMP-dependent protein kinase regulator [K04739]
  PRKAR1A (112953637): cAMP-dependent protein kinase regulator [K04739]
  PRKAR2A (112958608): cAMP-dependent protein kinase regulator [K04739]
  PRKAR1B (112959851): cAMP-dependent protein kinase regulator [K04739]
  PTPRF (112942382): receptor-type tyrosine-protein phosphatase F [K05695; EC 3.1.3.48]
  PTPN1 (112949777): tyrosine-protein phosphatase non-receptor type 1 [K05696; EC 3.1.3.48]
  PRKCI (112952348): protein kinase C iota type isoform X1 [K06069; EC 2.7.11.13]
  SORBS1 (112951582): sorbin and SH3 domain-containing protein 1 isoform X1 [K06086]
  PPP1CC (112949378): serine/threonine-protein phosphatase PP1-gamma catalytic subunit [K06269; EC 3.1.3.16]
  PPP1CB (112953209): serine/threonine-protein phosphatase PP1-beta catalytic subunit [K06269; EC 3.1.3.16]
  PPP1CA (112957826): serine/threonine-protein phosphatase PP1-alpha catalytic subunit [K06269; EC 3.1.3.16]
  PDPK1 (112959758): 3-phosphoinositide-dependent protein kinase 1 isoform X1 [K06276; EC 2.7.11.1]
  RAPGEF1 (112955918): rap guanine nucleotide exchange factor 1 isoform X1 [K06277]
  SHC1 (112955215): SHC-transforming protein 1 isoform X1 [K06279]
  IRS4 (112944527): insulin receptor substrate 4 [K07187]
  IRS2 (112945131): insulin receptor substrate 2 isoform X1 [K07187]
  PPP1R3A (112942331): protein phosphatase 1 regulatory subunit 3A [K07189]
  PPP1R3D (112949696): protein phosphatase 1 regulatory subunit 3D [K07189]
  112949820: LOW QUALITY PROTEIN: protein phosphatase 1 regulatory subunit 3E-like [K07189]
  PPP1R3B (112953444): protein phosphatase 1 regulatory subunit 3B [K07189]
  112953864: protein phosphatase 1 regulatory subunit 3C-B-like [K07189]
  PPP1R3C (112957590): protein phosphatase 1 regulatory subunit 3C [K07189]
  PHKB (112945013): phosphorylase kinase alpha/beta subunit [K07190]
  PHKA1 (112947060): phosphorylase kinase alpha/beta subunit [K07190]
  PHKA2 (112958225): phosphorylase kinase alpha/beta subunit [K07190]
  SH2B2 (112956651): SH2B adapter protein 2 [K07193]
  RHOQ (112953236): Ras homolog gene family, member Q [K07194]
  EXOC7 (112957648): exocyst complex component 7 isoform X1 [K07195]
  SREBF1 (112959809): sterol regulatory element-binding protein 1 [K07197]
  PRKAA2 (112943469): 5'-AMP-activated protein kinase catalytic subunit alpha-2 [K07198; EC 2.7.11.31]
  PRKAA1 (112946009): 5'-AMP-activated protein kinase catalytic subunit alpha-1 [K07198; EC 2.7.11.31]
  PRKAB1 (112946045): 5'-AMP-activated protein kinase subunit beta-1 [K07199]
  PRKAB2 (112951178): 5'-AMP-activated protein kinase subunit beta-2 isoform X1 [K07199]
  PRKAG3 (112943480): 5'-AMP-activated protein kinase subunit gamma-3 isoform X1 [K07200]
  PRKAG1 (112950296): 5'-AMP-activated protein kinase subunit gamma-1 [K07200]
  PRKAG2 (112958102): 5'-AMP-activated protein kinase subunit gamma-2 [K07200]
  FOXO1 (112959314): forkhead box protein O1 [K07201]
  PPARGC1A (112945936): peroxisome proliferator-activated receptor gamma coactivator 1-alpha isoform X1 [K07202]
  MTOR (112959567): serine/threonine-protein kinase mTOR isoform X1 [K07203; EC 2.7.11.1]
  RPTOR (112945291): regulatory-associated protein of mTOR [K07204]
  EIF4EBP1 (112950756): eukaryotic translation initiation factor 4E-binding protein 1 [K07205]
  TSC1 (112955817): hamartin [K07206]
  TSC2 (112959892): tuberin isoform X1 [K07207]
  RHEB (112958103): GTP-binding protein Rheb [K07208]
  IKBKB (112953853): inhibitor of nuclear factor kappa-B kinase subunit beta [K07209; EC 2.7.11.10]
  KRAS (112950669): GTPase KRas [K07827]
  NRAS (112951487): GTPase NRas [K07828]
  ACACA (112954576): acetyl-CoA carboxylase 1 isoform X1 [K11262; EC 6.4.1.2, 6.3.4.14, 2.1.3.15]
  GCK (112950360): glucokinase [K12407; EC 2.7.1.2]
  PDE3B (112948786): cGMP-inhibited 3',5'-cyclic phosphodiesterase B [K13296; EC 3.1.4.17]
  112960397: LOW QUALITY PROTEIN: phosphatidylinositol 3,4,5-trisphosphate 5-phosphatase 2-like [K15909; EC 3.1.3.86]
  IRS1 (112947867): insulin receptor substrate 1 [K16172]
  SHC2 (112946874): SHC-transforming protein 2 [K17447]
  SHC3 (112959236): SHC-transforming protein 3 isoform X1 [K17448]
  SHC4 (112952858): SHC-transforming protein 4 [K17449]
  TBC1D4 (112951759): TBC1 domain family member 4 [K17902]
  PRKCZ (112957501): protein kinase C zeta type isoform X1 [K18952; EC 2.7.11.13]
  CBLB (112949479): E3 ubiquitin-protein ligase CBL-B isoform X1 [K22517; EC 2.3.2.27]
